Protein lipoylation via exogenous pathway in Prevotella multiformis DSM 16608

Class: Protein modification. Proteins placed by automatic annotation (unreviewed entries).

Sub-pathway: protein N(6)-(lipoyl)lysine from lipoate
Step 1 of 2: lipoate--protein ligase (EC 6.3.1.20). Genes: lipA (HMPREF9141_0574, F0F4Q8)
  L-lysyl-[lipoyl-carrier protein] + (R)-lipoate + ATP = N(6)-[(R)-lipoyl]-L-lysyl-[lipoyl-carrier protein] + AMP + diphosphate + H(+) [RHEA:49288]
